RNA processing > organelle machinery > RNA modification > rRNA methylation > rRNA methyltransferase (CMAL)
Ananas comosus, MapMan bin assignment (PLAZA 5.0)

Identifier: 16.11.3.2.1
Parent bin: RNA processing > organelle machinery > RNA modification > rRNA methylation

Genes assigned to this bin (1):
- Aco012248
